Chromatin organisation > post-translational histone modification > histone phosphorylation > protein kinase (Haspin)
Chara braunii, MapMan bin assignment (PLAZA 5.0)

Identifier: 12.3.5.3
Parent bin: Chromatin organisation > post-translational histone modification > histone phosphorylation

Genes assigned to this bin (1):
- CBR_g46893
